# Protein homeostasis > ubiquitin-proteasome system > membrane-associated protein degradation > chloroplast-associated protein degradation (CHLORAD)

Organism: Calamus simplicifolius
Source: MapMan bin assignment (PLAZA 5.0)

Protein homeostasis > ubiquitin-proteasome system > membrane-associated protein degradation > chloroplast-associated protein degradation (CHLORAD) > E3 ubiquitin protein ligase (SP1) (1):
CALSI_Maker00039093

Protein homeostasis > ubiquitin-proteasome system > membrane-associated protein degradation > chloroplast-associated protein degradation (CHLORAD) > protein retrotranslocase (SP2) (1):
CALSI_Maker00049362

Identifier: 19.2.4.3
Parent bin: Protein homeostasis > ubiquitin-proteasome system > membrane-associated protein degradation
Child terms with annotated genes: Protein homeostasis > ubiquitin-proteasome system > membrane-associated protein degradation > chloroplast-associated protein degradation (CHLORAD) > E3 ubiquitin protein ligase (SP1) (1); Protein homeostasis > ubiquitin-proteasome system > membrane-associated protein degradation > chloroplast-associated protein degradation (CHLORAD) > protein retrotranslocase (SP2) (1)
